DNA replication in Vibrio anguillarum

Class: Genetic information processing. Proteins placed by automatic annotation (unreviewed entries).

Member: ribonucleoside-diphosphate reductase (EC 1.17.4.1). Genes: DYL72_14460 (A0A1Q1JT27)
  a 2'-deoxyribonucleoside 5'-diphosphate + [thioredoxin]-disulfide + H2O = a ribonucleoside 5'-diphosphate + [thioredoxin]-dithiol [RHEA:23252]
Other members. Genes: DYL72_14455 (A0A191W3G8)
